Oxidative phosphorylation in Methyloglobulus morosus KoM1

Class: Energy metabolism. Proteins placed by automatic annotation (unreviewed entries).

Member: cytochrome-c oxidase (EC 7.1.1.9). Genes: ctaD (MGMO_6c00070, V5CB56)
  4 Fe(II)-[cytochrome c] + O2 + 8 H(+)(in) = 4 Fe(III)-[cytochrome c] + 2 H2O + 4 H(+)(out) [RHEA:11436]
